MapMan bin: Cell cycle organisation > DNA replication > preinitiation > origin recognition complex > component ORC4
Species: Setaria viridis
Database: MapMan bin assignment (PLAZA 5.0)
Identifier: 13.2.1.1.4
Parent bin: Cell cycle organisation > DNA replication > preinitiation > origin recognition complex

Genes assigned to this bin (1):
- LOC117858819 (origin of replication complex subunit 4)
